MapMan bin: Chromatin organisation > nucleosome remodeling > ISWI chromatin remodeling complexes > ISWI-CRA complex > component ARID5
Species: Marchantia polymorpha
Database: MapMan bin assignment (MapMan store resource 538)
Identifier: 12.4.2.3.2
Parent bin: Chromatin organisation > nucleosome remodeling > ISWI chromatin remodeling complexes > ISWI-CRA complex

Genes assigned to this bin (1):
- mapoly0094s0004
